One subsystem of AGORA2 Prevotella brevis ATCC 19188, a genome-scale metabolic model of Prevotella brevis ATCC 19188, version 2.01: 20 reactions and 18 genes.
Reactions are grouped by the subsystem they have in other AGORA2 strains.

1. R07384
   CMP + 2 proton + Plasmenylethanolamine ⇌ 1-Alkenyl-2-acylglycerol + CDP-ethanolamine(1-)  (cytoplasm)
   Genes: g.242253.CDS.994
   MetaNetX MNXR17268

2. Ethanolamine ammonia-lyase, EC 4.3.1.7
   Ethanolamine → Acetaldehyde + Ammonium  (cytoplasm)
   Genes: g.242253.CDS.1656
   Rhea 15316; KEGG R00749; MetaNetX MNXR97968

3. glucosamine-1-phosphate N-acetyltransferase, EC 2.3.1.157
   Acetyl-CoA + D-Glucosamine 1-phosphate → N-Acetyl-D-glucosamine 1-phosphate + Coenzyme A + proton  (cytoplasm)
   MetaNetX MNXR2417

4. phosphoglucosamine mutase, EC 5.4.2.10
   D-Glucosamine 1-phosphate ⇌ D-Glucosamine 6-phosphate  (cytoplasm)
   Genes: g.242253.CDS.1193 or g.242253.CDS.1651
   MetaNetX MNXR4183

5. Stearoyl-glycerol-3-phosphate O-acyltransferase
   Glycerol 3-phosphate + Stearoyl-CoA (n-C18:0CoA) → 1-octadecanoyl-sn-glycerol 3-phosphate + Coenzyme A  (cytoplasm)
   MetaNetX MNXR92341

6. dTDP-4-amino-4,6-dideoxy-D-glucose transaminase, EC 2.6.1.59
   dTDP-4-dehydro-6-deoxy-alpha-D-glucose(2-) + L-glutamate → 2-Oxoglutarate + dTDP-4-amino-4,6-dideoxy-D-galactose  (cytoplasm)
   Genes: g.242253.CDS.2040
   MetaNetX MNXR76035

7. DTDP-4-Dehydrorhamnose 3, 5-Epimerase, EC 5.1.3.13
   dTDP-4-dehydro-6-deoxy-alpha-D-glucose(2-) → dTDP-4-dehydro-6-deoxy-L-mannose(2-)  (cytoplasm)
   Genes: g.242253.CDS.9
   MetaNetX MNXR74752

8. teichuronic acid n=45 unlinked GalNAc-GlcA repeated
   45 UDP-N-acetyl-D-galactosamine(2-) + 45 UDP-D-glucuronate ⇌ 45 proton + teichuronic acid (GlcA + GalNac, 45 repeating unit) + 45 UDP + 45 UMP  (cytoplasm)
   Genes: unknown genes and g.242253.CDS.2199 and g.242253.CDS.250 and unknown gene
   MetaNetX MNXR67395

9. UDP-N-acetylenolpyruvoylglucosamine reductase, EC 1.1.1.158
   proton + Nicotinamide adenine dinucleotide phosphate - reduced + UDP-N-acetyl-3-O-(1-carboxyvinyl)-D-glucosamine → Nicotinamide adenine dinucleotide phosphate + UDP-N-acetylmuramate  (cytoplasm)
   Genes: g.242253.CDS.1353
   MetaNetX MNXR55988

10. UDP-N-acetylmuramoyl-L-alanine synthetase, EC 6.3.2.8
   L-alanine + ATP + UDP-N-acetylmuramate → ADP + proton + hydrogenphosphate + UDP-N-acetylmuramoyl-L-alanine  (cytoplasm)
   Genes: g.242253.CDS.666
   MetaNetX MNXR55986

11. UDP-N-acetylmuramoyl-L-alanyl-D-glutamate synthetase, EC 6.3.2.9
   ATP + D-Glutamate + UDP-N-acetylmuramoyl-L-alanine → ADP + proton + hydrogenphosphate + UDP-N-acetylmuramoyl-L-alanyl-D-glutamate  (cytoplasm)
   Genes: g.242253.CDS.878
   MetaNetX MNXR5205

12. UDP-N-acetylmuramoyl-L-alanyl-D-glutamyl-meso-2,6-diaminopimelate synthetase, EC 6.3.2.13
   meso-2,6-Diaminoheptanedioate + ATP + UDP-N-acetylmuramoyl-L-alanyl-D-glutamate → ADP + proton + hydrogenphosphate + UDP-N-acetylmuramoyl-L-alanyl-D-gamma-glutamyl-meso-2,6-diaminopimelate  (cytoplasm)
   Genes: g.242253.CDS.392
   MetaNetX MNXR5186

13. UDP-N-acetylmuramoyl-L-alanyl-D-glutamyl-meso-2,6-diaminopimeloyl-D-alanyl-D-alanine synthetase, EC 6.3.2.15
   D-Alanyl-D-alanine + ATP + UDP-N-acetylmuramoyl-L-alanyl-D-gamma-glutamyl-meso-2,6-diaminopimelate → ADP + proton + hydrogenphosphate + UDP-N-acetylmuramoyl-L-alanyl-D-glutamyl-meso-2,6-diaminopimeloyl-D-alanyl-D-alanine  (cytoplasm)
   Genes: g.242253.CDS.511 or g.242253.CDS.2557
   MetaNetX MNXR5251

14. phospho-N-acetylmuramoyl-pentapeptide-transferase (meso-2,6-diaminopimelate), EC 2.7.8.13
   Undecaprenyl phosphate + UDP-N-acetylmuramoyl-L-alanyl-D-glutamyl-meso-2,6-diaminopimeloyl-D-alanyl-D-alanine → Undecaprenyl-diphospho-N-acetylmuramoyl-L-alanyl-D-glutamyl-meso-2,6-diaminopimeloyl-D-alanyl-D-alanine + UMP  (cytoplasm)
   Genes: g.242253.CDS.994
   MetaNetX MNXR4101

15. UDP-N-acetylglucosamine-N-acetylmuramyl-(pentapeptide)pyrophosphoryl-undecaprenol N-acetylglucosamine transferase, EC 2.4.1.227
   UDP-N-acetyl-alpha-D-glucosamine(2-) + Undecaprenyl-diphospho-N-acetylmuramoyl-L-alanyl-D-glutamyl-meso-2,6-diaminopimeloyl-D-alanyl-D-alanine → proton + Undecaprenyl-diphospho-N-acetylmuramoyl-(N-acetylglucosamine)-L-ala-D-glu-meso-2,6-diaminopimeloyl-D-ala-D-ala + UDP  (cytoplasm)
   Genes: g.242253.CDS.576
   MetaNetX MNXR55985

16. Peptidoglycan subunit synthesis
   Peptidoglycan polymer (n-1 subunits) + proton + Undecaprenyl-diphospho-N-acetylmuramoyl-(N-acetylglucosamine)-L-ala-D-glu-meso-2,6-diaminopimeloyl-D-ala-D-ala → Peptidoglycan polymer (n subunits) + Carbon dioxide + Undecaprenyl diphosphate  (cytoplasm)
   Genes: g.242253.CDS.380
   MetaNetX MNXR67415

17. undecaprenyl-diphosphatase, EC 3.6.1.27
   Water + Undecaprenyl diphosphate → proton + hydrogenphosphate + Undecaprenyl phosphate  (cytoplasm)
   Genes: g.242253.CDS.1588
   MetaNetX MNXR55989

18. phospho-N-acetylmuramoyl-pentapeptide-transferase (gamma-glutamate), EC 2.7.8.13
   UDP-N-acetylmuramoyl-L-alanyl-gamma-D-glutamyl-L-lysyl-D-alanyl-D-alanine + Undecaprenyl phosphate → Undecaprenyl-diphospho-N-acetylmuramoyl-L-alanyl-gamma-D-glutamyl-L-lysyl-D-alanyl-D-alanine + UMP  (cytoplasm)
   Genes: g.242253.CDS.994
   MetaNetX MNXR55822

19. UDP-N-acetylglucosamine-N-acetylmuramyl-(pentapeptide)pyrophosphoryl-undecaprenol N-acetylglucosamine transferase, EC 2.4.1.227
   Undecaprenyl-diphospho-N-acetylmuramoyl-L-alanyl-gamma-D-glutamyl-L-lysyl-D-alanyl-D-alanine + UDP-N-acetyl-alpha-D-glucosamine(2-) → proton + Undecaprenyl-diphospho-N-acetylmuramoyl-(N-acetylglucosamine)-L-alanyl-gamma-D-glutamyl-L-lysyl-D-alanyl-D-alanine + UDP  (cytoplasm)
   Genes: g.242253.CDS.576
   MetaNetX MNXR55984

20. Undecaprenyl diphosphate synthase, EC 2.5.1.31
   Farnesyl diphosphate + 8 Isopentenyl diphosphate → 8 Diphosphate + Undecaprenyl diphosphate  (cytoplasm)
   Genes: g.242253.CDS.1954
   MetaNetX MNXR55990

Genes: g.242253.CDS.994, g.242253.CDS.1656, g.242253.CDS.380, g.242253.CDS.1193, g.242253.CDS.1651, g.242253.CDS.2040, g.242253.CDS.9, g.242253.CDS.2199, g.242253.CDS.250, g.242253.CDS.392, g.242253.CDS.576, g.242253.CDS.878, g.242253.CDS.666, g.242253.CDS.1353, g.242253.CDS.1588, g.242253.CDS.1954, g.242253.CDS.511, g.242253.CDS.2557

Subsystem: Cell wall biosynthesis